Organism: Paremcibacter congregatus ZYLT, genome GCF_006385135.1 (Alphaproteobacteria); 12 of 12 orthologous groups of one pathway present.

- ArgA, N-acetylglutamate synthase (COG1246; EC 2.3.1.1): FIV45_RS14900 (WP_099470816.1, 140 aa), FIV45_RS17785 (WP_099474257.1, 178 aa)
  L-glutamate + acetyl-CoA = N-acetyl-L-glutamate + CoA + H(+)
- ArgJ, Glutamate N-acetyltransferase (ornithine transacetylase) (COG1364; EC 2.3.1.1;EC 2.3.1.35): FIV45_RS17850 (WP_099474237.1, 414 aa)
  L-glutamate + acetyl-CoA = N-acetyl-L-glutamate + CoA + H(+); N(2)-acetyl-L-ornithine + L-glutamate = N-acetyl-L-glutamate + L-ornithine
- ArgB, N-acetylglutamate kinase (COG0548; EC 2.7.2.8): FIV45_RS03665 (WP_099471007.1, 305 aa)
  N-acetyl-L-glutamate + ATP = N-acetyl-L-glutamyl 5-phosphate + ADP
- ArgC, N-acetyl-gamma-glutamylphosphate reductase (COG0002; EC 1.2.1.38): FIV45_RS13555 (WP_099475202.1, 376 aa)
  N-acetyl-L-glutamate 5-semialdehyde + phosphate + NADP(+) = N-acetyl-L-glutamyl 5-phosphate + NADPH + H(+)
- ArgD, Acetylornithine aminotransferase (COG0160; EC 2.6.1.11): FIV45_RS03535 (WP_204601974.1, 433 aa), FIV45_RS03585 (WP_099470995.1, 978 aa), FIV45_RS11500 (WP_099472101.1, 420 aa), FIV45_RS16705 (WP_099473656.1, 435 aa)
  N(2)-acetyl-L-ornithine + 2-oxoglutarate = N-acetyl-L-glutamate 5-semialdehyde + L-glutamate
- ArgD, Acetylornithine aminotransferase (COG4992; EC 2.6.1.11;EC 2.6.1.17): FIV45_RS06365 (WP_099471542.1, 413 aa), FIV45_RS09555 (WP_099474898.1, 401 aa)
  N(2)-acetyl-L-ornithine + 2-oxoglutarate = N-acetyl-L-glutamate 5-semialdehyde + L-glutamate; N-succinyl-(2S,6S)-2,6-diaminopimelate + 2-oxoglutarate = (S)-2-succinylamino-6-oxoheptanedioate + L-glutamate
- ArgE, Acetylornithine deacetylase (COG0624; EC 3.5.1.16): FIV45_RS00920 (WP_204602304.1, 467 aa), FIV45_RS02605 (WP_099471959.1, 467 aa), FIV45_RS03690 (WP_099471012.1, 382 aa), FIV45_RS06340 (WP_099471537.1, 386 aa)
  N(2)-acetyl-L-ornithine + H2O = L-ornithine + acetate
- CarA, Carbamoylphosphate synthase small subunit (COG0505; EC 6.3.5.5): FIV45_RS02095 (WP_099472435.1, 390 aa)
  hydrogencarbonate + L-glutamine + 2 ATP + H2O = carbamoyl phosphate + L-glutamate + 2 ADP + phosphate + 2 H(+)
- CarB, Carbamoylphosphate synthase large subunit (COG0458; EC 6.3.5.5): FIV45_RS02090 (WP_099472436.1, 1082 aa)
  hydrogencarbonate + L-glutamine + 2 ATP + H2O = carbamoyl phosphate + L-glutamate + 2 ADP + phosphate + 2 H(+)
- ArgF, Ornithine carbamoyltransferase (COG0078; EC 2.1.3.3): FIV45_RS06360 (WP_099471541.1, 317 aa)
  carbamoyl phosphate + L-ornithine = L-citrulline + phosphate + H(+)
- ArgG, Argininosuccinate synthase (COG0137; EC 6.3.4.5): FIV45_RS08560 (WP_099474610.1, 410 aa)
  L-citrulline + L-aspartate + ATP = 2-(N(omega)-L-arginino)succinate + AMP + diphosphate + H(+)
- ArgH, Argininosuccinate lyase (COG0165; EC 4.3.2.1): FIV45_RS15600 (WP_099473257.1, 469 aa)
  2-(N(omega)-L-arginino)succinate = fumarate + L-arginine

Pathway or system: Arginine biosynthesis.
